# RNA biosynthesis > DNA-dependent RNA polymerase (Pol) complexes > Pol I catalytic components

Organism: Arabidopsis thaliana
Source: MapMan bin assignment (PLAZA 5.0)

RNA biosynthesis > DNA-dependent RNA polymerase (Pol) complexes > Pol I catalytic components > subunit 1 (1):
- NRPA1 (nuclear RNA polymerase A1)

RNA biosynthesis > DNA-dependent RNA polymerase (Pol) complexes > Pol I catalytic components > subunit 2 (1):
NRPA2

Identifier: 15.1.1
Parent bin: RNA biosynthesis > DNA-dependent RNA polymerase (Pol) complexes
Child terms with annotated genes: RNA biosynthesis > DNA-dependent RNA polymerase (Pol) complexes > Pol I catalytic components > subunit 1 (1); RNA biosynthesis > DNA-dependent RNA polymerase (Pol) complexes > Pol I catalytic components > subunit 2 (1)
